A KEGG organism pathway
Organism: Saimiri boliviensis boliviensis (Bolivian squirrel monkey) (Eukaryotes > Animals > Mammals > Primates)
Genes are placed on KEGG's reference pathway by orthology. The organism may not use every step.

## Genes
- SKP1 (101030146): S-phase kinase-associated protein 1 [K03094]
- CSNK2B (101027852): casein kinase II subunit beta [K03115]
- MAX (101027820): protein max isoform X2 [K04453]
- EP300 (101033803): histone acetyltransferase p300 [K04498; EC 2.3.1.48]
- CREBBP (101050224): CREB-binding protein isoform X1 [K04498; EC 2.3.1.48]
- TFDP1 (101050972): transcription factor Dp-1 [K04683]
- HDAC1 (101039964): histone deacetylase 1 [K06067; EC 3.5.1.98]
- HDAC2 (101041477): histone deacetylase 2 [K06067; EC 3.5.1.98]
- UBE2D3 (101032631): ubiquitin-conjugating enzyme E2 D [K06689; EC 2.3.2.23]
- UBE2D2 (101034647): ubiquitin-conjugating enzyme E2 D [K06689; EC 2.3.2.23]
- UBE2D1 (101041002): ubiquitin-conjugating enzyme E2 D [K06689; EC 2.3.2.23]
- UBE2D4 (101051617): ubiquitin-conjugating enzyme E2 D [K06689; EC 2.3.2.23]
- BAP1 (101051638): ubiquitin carboxyl-terminal hydrolase BAP1 isoform X2 [K08588; EC 3.4.19.12]
- YY1 (101037026): transcriptional repressor protein YY1 [K09201]
- YY2 (101046072): transcription factor YY2 [K09201]
- E2F6 (101044506): transcription factor E2F6 [K09390]
- FOXK2 (101042600): forkhead box protein K2 [K09404]
- FOXK1 (101043672): forkhead box protein K1 [K09404]
- OGT (101045971): UDP-N-acetylglucosamine--peptide N-acetylglucosaminyltransferase 110 kDa subunit isoform X1 [K09667; EC 2.4.1.255]
- KDM2B (101044630): lysine-specific demethylase 2B isoform X2 [K10276; EC 1.14.11.27]
- KDM2A (101049444): lysine-specific demethylase 2A [K10276; EC 1.14.11.27]
- RNF2 (101029749): E3 ubiquitin-protein ligase RING2 [K10695; EC 2.3.2.27]
- RING1 (101041698): E3 ubiquitin-protein ligase RING1 [K10695; EC 2.3.2.27]
- 101030687: LOW QUALITY PROTEIN: histone-binding protein RBBP4-like [K10752]
- RBBP4 (101037954): histone-binding protein RBBP4 [K10752]
- 101047970: LOW QUALITY PROTEIN: histone-binding protein RBBP4-like [K10752]
- EZH2 (101051611): histone-lysine N-methyltransferase EZH2 [K11430; EC 2.1.1.356]
- CBX2 (101027569): chromobox protein homolog 2 [K11451]
- 101052557: LOW QUALITY PROTEIN: chromobox protein homolog 2-like [K11451]
- CBX4 (101054399): E3 SUMO-protein ligase CBX4 [K11452; EC 2.3.2.-]
- CBX6 (101037610): chromobox protein homolog 6 [K11453]
- CBX7 (101044089): chromobox protein homolog 7 isoform X1 [K11454]
- CBX8 (101042390): chromobox protein homolog 8 [K11455]
- PHC1 (101032185): polyhomeotic-like protein 1 isoform X1 [K11456]
- PHC2 (101033323): polyhomeotic-like protein 2 isoform X2 [K11457]
- PHC3 (101047964): polyhomeotic-like protein 3 isoform X3 [K11458]
- BMI1 (101028625): polycomb complex protein BMI-1 [K11459]
- PCGF2 (101052253): polycomb group RING finger protein 2 isoform X4 [K11460]
- SCMH1 (101030776): polycomb protein SCMH1 isoform X3 [K11461]
- EED (101036440): polycomb protein EED [K11462]
- SUZ12 (101035798): polycomb protein SUZ12 [K11463]
- SCML1 (101029742): sex comb on midleg-like protein 1 isoform X1 [K11464]
- SCML2 (101028788): sex comb on midleg-like protein 2 isoform X1 [K11465]
- PHF1 (101046789): LOW QUALITY PROTEIN: PHD finger protein 1 [K11467]
- YAF2 (101035764): YY1-associated factor 2 [K11468]
- RYBP (101049846): RING1 and YY1-binding protein [K11469]
- PCGF6 (101044008): polycomb group RING finger protein 6 [K11470]
- ASXL1 (101033494): putative Polycomb group protein ASXL1 [K11471]
- ASXL3 (101036701): putative Polycomb group protein ASXL3 isoform X1 [K11471]
- ASXL2 (101044643): putative Polycomb group protein ASXL2 [K11471]
- JARID2 (101047878): protein Jumonji isoform X1 [K11478]
- AURKB (101051287): aurora kinase B isoform X2 [K11479; EC 2.7.11.1]
- MTF2 (101036113): metal-response element-binding transcription factor 2 isoform X1 [K11485]
- PHF19 (101041510): PHD finger protein 19 isoform X1 [K11486]
- PCGF1 (101049426): polycomb group RING finger protein 1 [K11487]
- PCGF3 (101043137): polycomb group RING finger protein 3 [K11488]
- PCGF5 (101028239): polycomb group RING finger protein 5 isoform X1 [K11489]
- CBX3 (101046031): chromobox protein homolog 3 [K11586]
- RBBP7 (101031540): LOW QUALITY PROTEIN: histone-binding protein RBBP7 [K11659]
- DCAF7 (101034930): DDB1- and CUL4-associated factor 7 [K11805]
- USP7 (101038759): ubiquitin carboxyl-terminal hydrolase 7 isoform X1 [K11838; EC 3.4.19.12]
- USP16 (101029880): ubiquitin carboxyl-terminal hydrolase 16 [K11844; EC 3.4.19.12]
- USP45 (101036799): ubiquitin carboxyl-terminal hydrolase 45 [K11844; EC 3.4.19.12]
- 101046466: ubiquitin carboxyl-terminal hydrolase 16 [K11844; EC 3.4.19.12]
- TEX10 (101033749): pre-rRNA-processing protein IPI1 [K14827]
- WDR5 (101044805): WD repeat-containing protein 5 isoform X1 [K14963]
- WDR5B (101046172): WD repeat-containing protein 5B [K14963]
- HCFC1 (101036199): host cell factor 1 isoform X2 [K14966]
- EZH1 (101038203): histone-lysine N-methyltransferase EZH1 isoform X1 [K17451; EC 2.1.1.356]
- AEBP2 (101039723): zinc finger protein AEBP2 [K17452]
- AUTS2 (101053134): autism susceptibility gene 2 protein [K23214]
- BCOR (101047536): BCL-6 corepressor isoform X1 [K23215]
- MBD5 (101035945): methyl-CpG-binding domain protein 5 isoform X1 [K23219]
- MGA (101039624): MAX gene-associated protein [K23399]
- BCORL1 (101043001): BCL-6 corepressor-like protein 1 [K26199]
- FBRS (101041010): probable fibrosin-1 [K26253]
- LCOR (101053580): ligand-dependent corepressor isoform X1 [K26260]
- SFMBT2 (101034059): scm-like with four MBT domains protein 2 [K26269]
- SFMBT1 (101045511): scm-like with four MBT domains protein 1 [K26269]
- MBD6 (101034507): methyl-CpG-binding domain protein 6 isoform X1 [K26585]

The pathway described above: Polycomb repressive complex - Saimiri boliviensis boliviensis (Bolivian squirrel monkey)
KEGG pathway sbq03083
Class: Genetic Information Processing > Chromosome
